Enzyme: Flt1
Organism: Rattus norvegicus (translated from human by orthology)
Modification: phosphorylation
Protein name: Vascular endothelial growth factor receptor 1

Substrates and sites (the sources may list a subunit or partner of the modifying enzyme):
1. Flt1: Tyr1169 [SIGNOR; PMID 9299537]; Tyr1169 [HPRD, KEA, Li2012, PhosphoSite, SIGNOR, phosphoELM; PMID 9299537]; Tyr1213 [SIGNOR; PMID 11583921, 9722576]; Tyr1242 [SIGNOR; PMID 9722576]; Tyr1325 [SIGNOR; PMID 9722576]
2. Glo1: Tyr136 [SIGNOR; PMID 34838714]
3. Gnai1: Tyr154 [SIGNOR; PMID 33139573]; Tyr155 [SIGNOR; PMID 33139573]; Tyr320 [SIGNOR; PMID 33139573]